Slc35e3
Organism: Rattus norvegicus (translated from human by orthology)
Evidence: text mining, prediction, high-throughput screens or automatic expansion of pathway diagrams; not curated as such by hand
Identifier: B2GUZ8

Text-mined or predicted regulation:
E2f4 regulates transcription of Slc35e3 [HTRIdb, PAZAR, DoRothEA confidence D; PMID 17531812]
Transcription factors without a cited paper, each regulates transcription of Slc35e3: A6JX14, Nr4a1, Satb1 [ReMap, DoRothEA confidence D]; Egr1, Esr1, Ets1, Fos, Foxa1, Gata3, Hnf4a, Mitf, Runx1, Tp53 [PAZAR, DoRothEA confidence D]